Path2Models BMID000000141273: Reactions with no subsystem (part 3 of 5)
Organism: Brucella microti (strain CCM 4915)
744 reactions and 496 genes.

298. MNXR20969_i, EC 1.1.1.100
   H(+) + a 3-oxo-cis-Δ9-hexadecenoyl-[acp] + NADPH <=> a 3R-hydroxy cis Δ9-hexadecenoyl-[acp] + NADP(+)  (intracellular)
   Genes: MetaCyc_GJUE_2232_MONOMER

299. MNXR20970_i, EC 4.2.1.59
   a 3R-hydroxy cis Δ9-hexadecenoyl-[acp] <=> a trans-Δ3-cis-Δ9-hexadecenoyl-[acp] + H2O  (intracellular)

300. MNXR62742_i, EC 1.1.1.100
   H(+) + NADPH + a 3-oxo-docosapentaenoyl [acp] <=> NADP(+) + 3R-hydroxy-docosapentaenoyl [acp]  (intracellular)
   Genes: MetaCyc_GJUE_2232_MONOMER

301. MNXR64056_i, EC 1.1.1.100
   H(+) + a cis,cis-delta7,25-3-oxo-C44:2-[acp] + NADPH <=> a cis,cis-delta7,25-3-hydroxyC44:2-[acp] + NADP(+)  (intracellular)
   Genes: MetaCyc_GJUE_2232_MONOMER or MetaCyc_GJUE_460_MONOMER or MetaCyc_GJUE_2061_MONOMER

302. MNXR64080_i, EC 1.1.1.100
   H(+) + a cis-delta5-3-oxo-C24:1-[acp] + NADPH <=> a cis-delta5-3-hydroxyC24:1-[acp] + NADP(+)  (intracellular)
   Genes: MetaCyc_GJUE_2232_MONOMER

303. MNXR64017_i, EC 1.1.1.100
   H(+) + a cis,cis-delta15,33-3-oxo-C52:2-[acp] + NADPH <=> a cis,cis-delta15,33-3-hydroxy C52:2-[acp] + NADP(+)  (intracellular)
   Genes: MetaCyc_GJUE_2232_MONOMER or MetaCyc_GJUE_460_MONOMER or MetaCyc_GJUE_2061_MONOMER

304. MNXR64024_i, EC 1.1.1.100
   H(+) + a cis,cis-delta5,23-3-oxo-C42:2-[acp] + NADPH <=> a cis,cis-delta5,23-3-hydroxyC42:2-[acp] + NADP(+)  (intracellular)
   Genes: MetaCyc_GJUE_2232_MONOMER or MetaCyc_GJUE_460_MONOMER or MetaCyc_GJUE_2061_MONOMER

305. MNXR64091_i, EC 1.1.1.100
   H(+) + a cis,cis-delta19,31-3-oxo-C50:2-[acp] + NADPH <=> a cis,cis-delta19,31-3-hydroxyC50:2-[acp] + NADP(+)  (intracellular)
   Genes: MetaCyc_GJUE_2232_MONOMER or MetaCyc_GJUE_460_MONOMER or MetaCyc_GJUE_2061_MONOMER

306. MNXR21510_i, EC 1.1.1.100
   H(+) + a 3-oxo-pimelyl-[acp] methyl ester + NADPH <=> a 3R-hydroxypimelyl-[acp] methyl ester + NADP(+)  (intracellular)
   Genes: MetaCyc_GJUE_2232_MONOMER

307. MNXR21511_i, EC 4.2.1.59
   a 3R-hydroxypimelyl-[acp] methyl ester <=> an enoylpimelyl-[acp] methyl ester + H2O  (intracellular)

308. MNXR64040_i, EC 1.1.1.100
   H(+) + a cis,cis-delta7,19-3-oxo-C38:2-[acp] + NADPH <=> a cis,cis-delta7,19-3-hydroxyC38:2-[acp] + NADP(+)  (intracellular)
   Genes: MetaCyc_GJUE_2232_MONOMER or MetaCyc_GJUE_460_MONOMER or MetaCyc_GJUE_2061_MONOMER

309. MNXR64074_i, EC 1.1.1.100
   H(+) + a cis,cis-delta21,39-3-oxo-C58:2-[acp] + NADPH <=> a cis,cis-delta21,39-3-hydroxyC58:2-[acp] + NADP(+)  (intracellular)
   Genes: MetaCyc_GJUE_2232_MONOMER or MetaCyc_GJUE_460_MONOMER or MetaCyc_GJUE_2061_MONOMER

310. MNXR64085_i, EC 1.1.1.100
   H(+) + a cis,cis-delta11,29-3-oxo-C48:2-[acp] + NADPH <=> a cis,cis-delta11,29-3-hydroxy C48:2-[acp] + NADP(+)  (intracellular)
   Genes: MetaCyc_GJUE_2232_MONOMER or MetaCyc_GJUE_460_MONOMER or MetaCyc_GJUE_2061_MONOMER

311. MNXR20965_i, EC 1.1.1.100
   H(+) + a 3-oxo-cis-Δ7-tetradecenoyl-[acp] + NADPH <=> a 3R-hydroxy cis Δ7-tetradecenoyl-[acp] + NADP(+)  (intracellular)
   Genes: MetaCyc_GJUE_2232_MONOMER or MetaCyc_GJUE_460_MONOMER or MetaCyc_GJUE_2061_MONOMER

312. MNXR20966_i, EC 4.2.1.59
   a 3R-hydroxy cis Δ7-tetradecenoyl-[acp] <=> a trans-Δ3-cis-Δ7-tetradecenoyl-[acp] + H2O  (intracellular)

313. MNXR23892_i, EC 1.1.1.100
   H(+) + a 3-oxo-cis-vaccenoyl-[acp] + NADPH <=> a (R)-3-hydroxy-cis-vaccenoyl-[acp] + NADP(+)  (intracellular)
   Genes: MetaCyc_GJUE_2232_MONOMER

314. MNXR23893_i, EC 4.2.1.59
   a (R)-3-hydroxy-cis-vaccenoyl-[acp] <=> a cis-vaccen-2-enoyl-[acp] + H2O  (intracellular)

315. MNXR64031_i, EC 1.1.1.100
   H(+) + a cis,cis-delta13,25-3-oxo-C44:2-[acp] + NADPH <=> a cis,cis-delta13,25-3-hydroxyC44:2-[acp] + NADP(+)  (intracellular)
   Genes: MetaCyc_GJUE_2232_MONOMER or MetaCyc_GJUE_460_MONOMER or MetaCyc_GJUE_2061_MONOMER

316. MNXR64043_i, EC 1.1.1.100
   H(+) + a cis-delta21-3-oxo-C40:1-[acp] + NADPH <=> a cis-delta21-3-hydroxyC40:1-[acp] + NADP(+)  (intracellular)
   Genes: MetaCyc_GJUE_2232_MONOMER

317. MNXR23882_i, EC 1.1.1.100
   H(+) + NADPH + a 3-oxo-palmitoyl-[acp] <=> an (R)-3-hydroxypalmitoyl-[acp] + NADP(+)  (intracellular)
   Genes: MetaCyc_GJUE_2232_MONOMER

318. MNXR20008_i, EC 4.2.1.59
   H2O + a trans hexadecenoyl-[acp] <=> an (R)-3-hydroxypalmitoyl-[acp]  (intracellular)

319. MNXR64021_i, EC 1.1.1.100
   H(+) + a cis-delta11-3-oxo-C30:1-[acp] + NADPH <=> a cis-delta11-3-hydroxyC30:1-[acp] + NADP(+)  (intracellular)
   Genes: MetaCyc_GJUE_2232_MONOMER

320. MNXR64035_i, EC 1.1.1.100
   H(+) + a cis-delta9-3-oxo-C28:1-[acp] + NADPH <=> a cis-delta9-3-hydroxyC28:1-[acp] + NADP(+)  (intracellular)
   Genes: MetaCyc_GJUE_2232_MONOMER

321. MNXR64079_i, EC 1.1.1.100
   H(+) + a cis,cis-delta17,29-3-oxo-C48:2-[acp] + NADPH <=> a cis,cis-delta17,29-3-hydroxyC48:2-[acp] + NADP(+)  (intracellular)
   Genes: MetaCyc_GJUE_2232_MONOMER or MetaCyc_GJUE_460_MONOMER or MetaCyc_GJUE_2061_MONOMER

322. NADPH2:quinone oxidoreductase (MNXR35716_i), EC 1.6.5.5
   a quinone + NADPH <=> NADP(+) + semiquinone  (intracellular)
   Genes: MetaCyc_GJUE_2767_MONOMER

323. Ferredoxin:NADP+ oxidoreductase (MNXR2293_i), EC 1.18.1.2
   H(+) + 2 reduced ferredoxin + NADP(+) <=> 2 oxidized ferredoxin + NADPH  (intracellular)
   Genes: MetaCyc_GJUE_337_MONOMER

324. MNXR57132_i, EC 1.2.7.4
   H(+) + CO(2) + reduced ferredoxin <=> oxidized ferredoxin + H2O + carbon monoxide  (intracellular)
   Genes: MetaCyc_GJUE_290_MONOMER

325. MNXR61462_i, EC 1.2.2.4
   2 H(+) + 2 ferrocytochrome b-561 + CO(2) <=> 2 ferricytochrome b-561 + H2O + carbon monoxide  (intracellular)
   Genes: MetaCyc_GJUE_290_MONOMER

326. MNXR58298_i, EC 1.2.99.2
   H2O + carbon monoxide + an oxidized electron acceptor <=> CO(2) + AH2  (intracellular)
   Genes: MetaCyc_GJUE_290_MONOMER

327. MNXR57578_i, EC 4.1.99.19
   2 H(+) + 2-iminoacetate + 5'-deoxyadenosine + L-methionine zwitterion + 4-methylphenol + an oxidized electron acceptor <=> S-adenosyl-L-methionine + AH2 + L-tyrosine zwitterion  (intracellular)

328. MNXR62777_i, EC 1.3.99.-
   H(+) + AH2 + N-methylmyosmine <=> (S)-nicotine + an oxidized electron acceptor  (intracellular)

329. MNXR62780_i
   H2O + an oxidized electron acceptor + 4-oxo-4-(pyridin-3-yl)butanoate <=> AH2 + 4-(6-hydroxypyridin-3-yl)-4-oxobutanoate  (intracellular)

330. L-sorbose:acceptor 1-oxidoreductase (MNXR61183_i), EC 1.1.99.32
   AH2 + L-xylo-hexos-2-ulose <=> L-sorbopyranose + an oxidized electron acceptor  (intracellular)
   Genes: MetaCyc_GJUE_2060_MONOMER

331. NADH:acceptor oxidoreductase (MNXR56309_i), EC 1.6.99.3, 1.6.99.5
   H(+) + NADH(2-) + an oxidized electron acceptor <=> AH2 + NAD(+)  (intracellular)
   Genes: MetaCyc_GJUE_2678_MONOMER or MetaCyc_GJUE_899_MONOMER or MetaCyc_GJUE_1470_MONOMER

332. D-amino-acid:(acceptor) oxidoreductase (deaminating) (MNXR60369_i), EC 1.4.99.1
   H2O + a D-amino acid + an oxidized electron acceptor <=> H(+) + NH4(+) + AH2 + a 2-oxocarboxylate  (intracellular)
   Genes: MetaCyc_GJUE_3120_MONOMER or MetaCyc_GJUE_1806_MONOMER

333. donor:hydrogen-peroxide oxidoreductase (MNXR59494_i), EC 1.11.1.16, 1.11.1.21, 1.11.1.7
   2 H2O + an oxidized electron acceptor <=> hydrogen peroxide + AH2  (intracellular)
   Genes: MetaCyc_GJUE_2552_MONOMER

334. (R)-2-hydroxy-acid:acceptor 2-oxidoreductase (MNXR56597_i), EC 1.1.99.6
   pyruvate + AH2 <=> (R)-lactate + an oxidized electron acceptor  (intracellular)
   Genes: MetaCyc_GJUE_5_MONOMER

335. MNXR49244_i, EC 1.1.5.-
   pyruvate + an electron-transfer-related quinol <=> an electron-transfer-related quinone + (R)-lactate  (intracellular)

336. MNXR49865_i, EC 1.1.5.3
   glycerone phosphate + an electron-transfer-related quinol <=> an electron-transfer-related quinone + sn-glycerol 3-phosphate(2-)  (intracellular)
   Genes: MetaCyc_GJUE_3061_MONOMER or MetaCyc_GJUE_204_MONOMER

337. MNXR49238_i, EC 1.4.5.-
   NH4(+) + pyruvate + an electron-transfer-related quinol <=> D-alanine zwitterion + H2O + an electron-transfer-related quinone  (intracellular)

338. MNXR62325_i, EC 1.4.5.1
   H2O + an electron-transfer-related quinone + a D-amino acid <=> NH4(+) + a 2-oxocarboxylate + an electron-transfer-related quinol  (intracellular)
   Genes: MetaCyc_GJUE_3120_MONOMER

339. D-Amino-acid:oxygen oxidoreductase (deaminating) (MNXR14787_i), EC 1.4.3.2, 1.4.3.3
   H2O + dioxygen + a D-amino acid <=> NH4(+) + hydrogen peroxide + a 2-oxocarboxylate  (intracellular)
   Genes: MetaCyc_GJUE_2898_MONOMER or MetaCyc_GJUE_2965_MONOMER

340. MNXR20390_i, EC 2.1.2.10
   a [glycine-cleavage complex H protein] N6-aminomethyldihydrolipoyl-L-lysine + (6S)-5,6,7,8-tetrahydrofolate <=> a [glycine-cleavage complex H protein] N6-dihydrolipoyl-L-lysine + NH4(+) + (6R)-5,10-methylenetetrahydrofolate  (intracellular)
   Genes: MetaCyc_GJUE_2922_MONOMER or MetaCyc_GJUE_663_MONOMER

341. MNXR23378_i, EC 1.8.1.4
   H(+) + NADH(2-) + a [glycine-cleavage complex H protein] N6-lipoyl-L-lysine <=> a [glycine-cleavage complex H protein] N6-dihydrolipoyl-L-lysine + NAD(+)  (intracellular)
   Genes: MetaCyc_GJUE_2723_MONOMER or MetaCyc_GJUE_2922_MONOMER

342. R04049 (MNXR1516_i), EC 1.1.1.125
   H(+) + NADH(2-) + 3-dehydro-2-deoxy-D-gluconate <=> 2-deoxy-D-gluconate + NAD(+)  (intracellular)
   Genes: MetaCyc_GJUE_3176_MONOMER

343. MNXR61952_i, EC 1.1.1.48
   H(+) + NADH(2-) + D-glucono-1,4-lactone <=> beta-D-galactose + NAD(+)  (intracellular)
   Genes: MetaCyc_GJUE_3137_MONOMER

344. MNXR8754_i, EC 5.1.3.3, 5.1.3.-
   beta-D-galactose <=> alpha-D-galactose  (intracellular)
   Genes: MetaCyc_GJUE_852_MONOMER

345. MNXR20373_i, EC 2.7.1.6
   H(+) + alpha-D-galactose 1-phosphate(2-) + ADP <=> ATP + alpha-D-galactose  (intracellular)

346. RXN-13773
   L-gluconate: C6H11O7 + NAD(+) <=> 5-dehydro-L-gluconate: C6H9O7 + NADH(2-) + H(+)  (intracellular)

347. RXN-13771
   L-glucose + NAD(+) <=> L-glucono-1,5-lactone: C6H10O6 + NADH(2-) + H(+)  (intracellular)

348. RXN66-479
   phytenal: C20H38O + NAD(+) + H2O <=> phytenate: C20H37O2 + NADH(2-) + 2 H(+)  (intracellular)

349. MNXR24085_i, EC 1.14.13.1
   2 H(+) + NADH(2-) + 5-chlorosalicylate + dioxygen <=> CO(2) + H2O + 4-chlorocatechol + NAD(+)  (intracellular)
   Genes: MetaCyc_GJUE_742_MONOMER

350. MNXR24084_i, EC 1.14.13.1
   2 H(+) + NADH(2-) + 4-chlorosalicylate + dioxygen <=> CO(2) + H2O + 4-chlorocatechol + NAD(+)  (intracellular)
   Genes: MetaCyc_GJUE_742_MONOMER

351. MNXR63219_i
   H(+) + a 2(R)-hydroperoxy fatty acid <=> CO(2) + H2O + fatty aldehyde  (intracellular)

352. MNXR64148_i, EC 1.2.1.-
   H2O + fatty aldehyde + NAD(+) <=> 2 H(+) + NADH(2-) + a straight chain 2,3,4-saturated fatty acid  (intracellular)

353. MNXR64149_i, EC 6.2.1.-
   diphosphate(3-) + AMP + a straight chain 2,3,4-saturated fatty acyl CoA <=> CoA + ATP + a straight chain 2,3,4-saturated fatty acid  (intracellular)

354. MNXR20832_i, EC 1.14.13.1
   2 H(+) + NADH(2-) + 5-methylsalicylate + dioxygen <=> CO(2) + H2O + NAD(+) + 4-methylcatechol  (intracellular)
   Genes: MetaCyc_GJUE_742_MONOMER

355. MNXR20414_i, EC 1.3.8.6
   CO(2) + crotonoyl-CoA(4-) + a reduced electron-transfer flavoprotein <=> an oxidized electron-transfer flavoprotein + glutaryl-CoA(5-)  (intracellular)
   Genes: MetaCyc_GJUE_1094_MONOMER

356. MNXR20413_i, EC 1.3.8.-
   an oxidized electron-transfer flavoprotein + glutaryl-CoA(5-) <=> a reduced electron-transfer flavoprotein + trans-glutaconyl-CoA  (intracellular)
   Genes: MetaCyc_GJUE_1094_MONOMER

357. MNXR62076_i, EC 1.3.8.-
   an oxidized electron-transfer flavoprotein + propanoyl-CoA <=> a reduced electron-transfer flavoprotein + acryloyl-CoA(4-)  (intracellular)

358. MNXR36760_i, EC 1.3.8.5
   an oxidized electron-transfer flavoprotein + 2-methylbutanoyl-CoA <=> a reduced electron-transfer flavoprotein + 2-methylbut-2-enoyl-CoA  (intracellular)

359. MNXR63858_i, EC 1.3.8.4
   an oxidized electron-transfer flavoprotein + isovaleryl-CoA <=> a reduced electron-transfer flavoprotein + 3-methylcrotonyl-CoA  (intracellular)
   Genes: MetaCyc_GJUE_20_MONOMER

360. MNXR24757_i, EC 1.5.8.3
   H2O + an oxidized electron-transfer flavoprotein + sarcosine <=> a reduced electron-transfer flavoprotein + glycine + formaldehyde  (intracellular)
   Genes: MetaCyc_GJUE_1329_MONOMER

361. MNXR63112_i, EC 1.3.8.7
   an oxidized electron-transfer flavoprotein + decanoyl-CoA <=> a reduced electron-transfer flavoprotein + trans-dec-2-enoyl-CoA  (intracellular)
   Genes: MetaCyc_GJUE_2419_MONOMER or MetaCyc_GJUE_2646_MONOMER or MetaCyc_GJUE_2796_MONOMER or MetaCyc_GJUE_2991_MONOMER or MetaCyc_GJUE_2995_MONOMER or MetaCyc_GJUE_3291_MONOMER or MetaCyc_GJUE_416_MONOMER or MetaCyc_GJUE_1323_MONOMER

362. MNXR62459_i, EC 1.3.8.7
   an oxidized electron-transfer flavoprotein + a medium-chain 2,3,4-saturated fatty acyl CoA <=> a reduced electron-transfer flavoprotein + a medium-chain trans-2,3-dehydroacyl-CoA  (intracellular)
   Genes: MetaCyc_GJUE_2419_MONOMER or MetaCyc_GJUE_2646_MONOMER or MetaCyc_GJUE_2796_MONOMER or MetaCyc_GJUE_2991_MONOMER or MetaCyc_GJUE_2995_MONOMER or MetaCyc_GJUE_3291_MONOMER or MetaCyc_GJUE_416_MONOMER or MetaCyc_GJUE_1323_MONOMER

363. MNXR61857_i, EC 1.3.8.-
   an oxidized electron-transfer flavoprotein + a 2,3,4-saturated fatty acyl CoA <=> a reduced electron-transfer flavoprotein + a trans-2-enoyl-CoA  (intracellular)
   Genes: MetaCyc_GJUE_2419_MONOMER or MetaCyc_GJUE_2646_MONOMER or MetaCyc_GJUE_2796_MONOMER or MetaCyc_GJUE_2991_MONOMER or MetaCyc_GJUE_2995_MONOMER or MetaCyc_GJUE_3291_MONOMER or MetaCyc_GJUE_416_MONOMER or MetaCyc_GJUE_1323_MONOMER

364. MNXR20332_i, EC 5.3.3.8
   a cis-3-enoyl-CoA <=> a trans-2-enoyl-CoA  (intracellular)
   Genes: MetaCyc_GJUE_2989_MONOMER

365. MNXR22911_i, EC 4.2.1.119
   H2O + a trans-2-enoyl-CoA <=> a (3R)-3-hydroxyacyl-CoA  (intracellular)
   Genes: MetaCyc_GJUE_2421_MONOMER or MetaCyc_GJUE_3290_MONOMER or MetaCyc_GJUE_16_MONOMER or MetaCyc_GJUE_415_MONOMER or MetaCyc_GJUE_1548_MONOMER or MetaCyc_GJUE_1549_MONOMER or MetaCyc_GJUE_2064_MONOMER or MetaCyc_GJUE_2201_MONOMER

366. MNXR22956_i, EC 4.2.1.17
   a cis-2-enoyl-CoA + H2O <=> a (3R)-3-hydroxyacyl-CoA  (intracellular)
   Genes: MetaCyc_GJUE_2421_MONOMER or MetaCyc_GJUE_3290_MONOMER or MetaCyc_GJUE_16_MONOMER or MetaCyc_GJUE_415_MONOMER or MetaCyc_GJUE_2064_MONOMER or MetaCyc_GJUE_2201_MONOMER

367. methanol:hydrogen-peroxide oxidoreductase (MNXR4427_i), EC 1.11.1.21, 1.11.1.6, 1.11.1.7
   2 H2O + formaldehyde <=> methanol + hydrogen peroxide  (intracellular)
   Genes: BMI_II350

368. MNXR21002_i, EC 3.1.1.1
   H(+) + methanol + indole-3-acetate <=> methyl indole-3-acetate + H2O  (intracellular)
   Genes: MetaCyc_GJUE_1301_MONOMER

369. MNXR24752_i, EC 3.1.1.1
   H(+) + methanol + salicylate <=> methyl salicylate + H2O  (intracellular)
   Genes: MetaCyc_GJUE_1301_MONOMER

370. MNXR62209_i, EC 3.1.1.1
   H2O + methyl (-)-jasmonate <=> H(+) + methanol + jasmonate  (intracellular)
   Genes: MetaCyc_GJUE_1301_MONOMER

371. R09093 (MNXR18591_i)
   (6R)-5,10-methylenetetrahydrofolate + H2O <=> formaldehyde + (6S)-5,6,7,8-tetrahydrofolate  (intracellular)

372. MNXR22082_i, EC 1.14.11.33
   H(+) + CO(2) + a nucleobase within DNA + succinate(2-) + formaldehyde <=> a methylated nucleobase within DNA + 2-oxoglutarate + dioxygen  (intracellular)
   Genes: MetaCyc_GJUE_2729_MONOMER

373. MNXR24377_i, EC 1.14.11.33
   CO(2) + adenine + succinate(2-) + acetaldehyde <=> 1-ethyladenine + 2-oxoglutarate + dioxygen  (intracellular)
   Genes: MetaCyc_GJUE_2729_MONOMER

374. MNXR24375_i, EC 1.14.11.33
   H(+) + CO(2) + adenine + succinate(2-) + formaldehyde <=> N1-methyladenine + 2-oxoglutarate + dioxygen  (intracellular)
   Genes: MetaCyc_GJUE_2729_MONOMER

375. MNXR19607_i, EC 1.2.4.2
   2 H(+) + a [2-oxoglutarate dehydrogenase E2 protein] N6-lipoyl-L-lysine + 2-oxoglutarate <=> a [2-oxoglutarate dehydrogenase E2 protein] N6-S-succinyldihydrolipoyl-L-lysine + CO(2)  (intracellular)
   Genes: MetaCyc_GJUE_1941_MONOMER

376. MNXR63852_i, EC 2.3.1.61
   H(+) + a [2-oxoglutarate dehydrogenase E2 protein] N6-dihydrolipoyl-L-lysine + succinyl-CoA <=> CoA + a [2-oxoglutarate dehydrogenase E2 protein] N6-S-succinyldihydrolipoyl-L-lysine  (intracellular)
   Genes: MetaCyc_GJUE_1940_MONOMER

377. RXN-13824
   precorrin-6B + S-adenosyl-L-methionine <=> precorrin-7: C44H52N4O14 + S-adenosyl-L-homocysteine + CO(2) + 3 H(+)  (intracellular)
   Genes: MetaCyc_GJUE_1295_MONOMER

378. MNXR5286_i, EC 2.1.1.107
   H(+) + 2 S-adenosyl-L-homocysteine + precorrin-2(7-) <=> 2 S-adenosyl-L-methionine + uroporphyrinogen III(8-)  (intracellular)
   Genes: MetaCyc_GJUE_1307_MONOMER

379. MNXR36765_i, EC 2.1.1.131
   2 H(+) + precorrin-4(8-) + S-adenosyl-L-homocysteine <=> S-adenosyl-L-methionine + precorrin-3B  (intracellular)
   Genes: MetaCyc_GJUE_1311_MONOMER or MetaCyc_GJUE_1299_MONOMER

380. MNXR4115_i, EC 2.1.1.130
   H(+) + precorrin-3A(7-) + S-adenosyl-L-homocysteine <=> S-adenosyl-L-methionine + precorrin-2(7-)  (intracellular)
   Genes: MetaCyc_GJUE_1298_MONOMER

381. MNXR63613_i, EC 4.99.1.3
   4 H(+) + cobalt-precorrin-2 <=> precorrin-2(7-) + Co(2+)  (intracellular)

382. MNXR61936_i, EC 1.3.1.76
   2 H(+) + NADH(2-) + sirohydrochlorin <=> H(+) + precorrin-2(7-) + NAD(+)  (intracellular)
   Genes: MetaCyc_GJUE_182_MONOMER

383. MNXR62675_i, EC 1.2.1.-
   H(+) + NADH(2-) + propanoyl-CoA <=> CoA + NAD(+) + propanal  (intracellular)

384. MNXR23934_i, EC 1.3.1.9
   H(+) + NADH(2-) + a trans-octadec-2-enoyl-[acp] <=> a stearoyl-[acp] + NAD(+)  (intracellular)
   Genes: MetaCyc_GJUE_424_MONOMER or MetaCyc_GJUE_2188_MONOMER

385. MNXR23949_i, EC 1.3.1.9
   H(+) + NADH(2-) + a trans hex-2-enoyl-[acp] <=> a hexanoyl-[acp] + NAD(+)  (intracellular)

386. MNXR63793_i, EC 2.3.1.41
   H(+) + a hexanoyl-[acp] + malonyl-CoA <=> CoA + CO(2) + a 3-oxo-octanoyl-[acp]  (intracellular)
   Genes: MetaCyc_GJUE_463_MONOMER or MetaCyc_GJUE_772_MONOMER or MetaCyc_GJUE_2189_MONOMER

387. MNXR37881_i, EC 2.3.1.41
   CO(2) + a 3-oxo-octanoyl-[acp] + holo-[acyl-carrier protein] <=> a malonyl-[acp] + a hexanoyl-[acp]  (intracellular)

388. MNXR64034_i, EC 2.3.1.41
   a cis-delta11-C30:1-[acp] + a malonyl-[acp] <=> a cis-delta13-3-oxo-C32:1-[acp] + CO(2) + holo-[acyl-carrier protein]  (intracellular)
   Genes: MetaCyc_GJUE_463_MONOMER or MetaCyc_GJUE_772_MONOMER or MetaCyc_GJUE_2189_MONOMER

389. MNXR64047_i, EC 2.3.1.41
   a cis-delta13-C32:1-[acp] + a malonyl-[acp] <=> a cis-delta15-3-oxo-C34:1-[acp] + CO(2) + holo-[acyl-carrier protein]  (intracellular)
   Genes: MetaCyc_GJUE_463_MONOMER or MetaCyc_GJUE_772_MONOMER or MetaCyc_GJUE_2189_MONOMER

390. MNXR64038_i, EC 2.3.1.41
   a cis-docos-3-enoyl-[acp] + a malonyl-[acp] <=> a cis-delta5-3-oxo-C24:1-[acp] + CO(2) + holo-[acyl-carrier protein]  (intracellular)
   Genes: MetaCyc_GJUE_463_MONOMER or MetaCyc_GJUE_772_MONOMER or MetaCyc_GJUE_2189_MONOMER

391. MNXR37884_i, EC 2.3.1.41
   CO(2) + a 3-oxo-myristoyl-[acp] + holo-[acyl-carrier protein] <=> a dodecanoyl-[acp] + a malonyl-[acp]  (intracellular)

392. MNXR24531_i, EC 2.3.1.41
   CoA + CO(2) + a 3-oxo-behenoyl-[acp] <=> icosanoyl-CoA(4-) + a malonyl-[acp]  (intracellular)
   Genes: MetaCyc_GJUE_848_MONOMER or MetaCyc_GJUE_849_MONOMER or MetaCyc_GJUE_463_MONOMER or MetaCyc_GJUE_772_MONOMER or MetaCyc_GJUE_2189_MONOMER

393. MNXR37882_i, EC 2.3.1.41
   CO(2) + a 3-oxo-decanoyl-[acp] + holo-[acyl-carrier protein] <=> an octanoyl-[acp] + a malonyl-[acp]  (intracellular)

394. MNXR63794_i, EC 2.3.1.41
   H(+) + an octanoyl-[acp] + malonyl-CoA <=> CoA + CO(2) + a 3-oxo-decanoyl-[acp]  (intracellular)
   Genes: MetaCyc_GJUE_463_MONOMER or MetaCyc_GJUE_772_MONOMER or MetaCyc_GJUE_2189_MONOMER

395. MNXR64061_i, EC 6.4.1.3
   H(+) + 2-carboxyl-cerotoyl-CoA <=> hexacosanoyl-CoA + CO(2)  (intracellular)
   Genes: MetaCyc_GJUE_1197_MONOMER

396. MNXR9219_i, EC 2.1.1.196
   2 H(+) + S-adenosyl-L-methionine + cobalt-precorrin-7 <=> CO(2) + S-adenosyl-L-homocysteine + cobalt-precorrin-8x  (intracellular)

397. MNXR37818_i
   cobalt-precorrin-8x <=> cobyrinate  (intracellular)
   Genes: MetaCyc_GJUE_1297_MONOMER

398. RXN-13826
   precorrin-7: C44H52N4O14 + S-adenosyl-L-methionine <=> precorrin-8X(7-) + S-adenosyl-L-homocysteine + 2 H(+)  (intracellular)
   Genes: MetaCyc_GJUE_1295_MONOMER

399. MNXR32316_i, EC 2.1.1.152
   H(+) + S-adenosyl-L-homocysteine + acetate + precorrin-6A <=> precorrin-5(8-) + S-adenosyl-L-methionine + H2O  (intracellular)

400. MNXR710_i, EC 2.1.1.163
   H(+) + S-adenosyl-L-homocysteine + menaquinol-8 <=> S-adenosyl-L-methionine + 2-demethylmenaquinol-8  (intracellular)
   Genes: MetaCyc_GJUE_3268_MONOMER

401. MNXR37815_i, EC 2.1.1.151
   H(+) + S-adenosyl-L-homocysteine + cobalt-precorrin-3 <=> S-adenosyl-L-methionine + cobalt-precorrin-2  (intracellular)
   Genes: MetaCyc_GJUE_1298_MONOMER

402. MNXR19361_i, EC 2.1.1.77
   H(+) + S-adenosyl-L-homocysteine + a protein L-β-isoaspartate α-methyl ester <=> S-adenosyl-L-methionine + a [protein]-L-β-isoaspartate  (intracellular)
   Genes: MetaCyc_GJUE_882_MONOMER or MetaCyc_GJUE_941_MONOMER

403. R02961 (MNXR19359_i), EC 2.1.1.72
   H(+) + DNA-6-Methyl-Amino-Purines + S-adenosyl-L-homocysteine <=> DNA-Adenines + S-adenosyl-L-methionine  (intracellular)
   Genes: MetaCyc_GJUE_493_MONOMER

404. S-Adenosyl-L-methionine:unsaturated-phospholipid methyltransferase (cyclizing) (MNXR19362_i), EC 2.1.1.79
   H(+) + S-adenosyl-L-homocysteine + a phospholipid cyclopropane fatty acid <=> a phospholipid olefinic fatty acid + S-adenosyl-L-methionine  (intracellular)
   Genes: MetaCyc_GJUE_453_MONOMER

405. MNXR24845_i, EC 2.1.1.33
   S-adenosyl-L-homocysteine + N7-methylguanine46 in tRNA <=> guanine46 in tRNA + S-adenosyl-L-methionine  (intracellular)
   Genes: MetaCyc_GJUE_2178_MONOMER

406. MNXR49698_i, EC 2.1.1.-
   S-adenosyl-L-homocysteine + a methylated methyl acceptor <=> S-adenosyl-L-methionine + a demethylated methyl acceptor  (intracellular)

407. MNXR35271_i, EC 2.1.1.64
   H(+) + S-adenosyl-L-homocysteine + ubiquinol-9 <=> S-adenosyl-L-methionine + 3-demethylubiquinol-9  (intracellular)
   Genes: MetaCyc_GJUE_1888_MONOMER

408. MNXR23718_i, EC 2.1.1.64
   H(+) + ubiquinol-7 + S-adenosyl-L-homocysteine <=> S-adenosyl-L-methionine + 3-demethylubiquinol-7  (intracellular)
   Genes: MetaCyc_GJUE_1888_MONOMER

409. MNXR1632_i, EC 2.1.1.64
   H(+) + S-adenosyl-L-homocysteine + ubiquinol-8 <=> S-adenosyl-L-methionine + 3-demethylubiquinol-8  (intracellular)

410. MNXR13760_i, EC 2.1.1.64
   H(+) + S-adenosyl-L-homocysteine + ubiquinol-6 <=> S-adenosyl-L-methionine + 3-demethylubiquinol-6  (intracellular)
   Genes: MetaCyc_GJUE_1888_MONOMER

411. MNXR23725_i, EC 2.1.1.64
   H(+) + S-adenosyl-L-homocysteine + ubiquinol-10 <=> S-adenosyl-L-methionine + 3-demethylubiquinol-10  (intracellular)

412. S-adenosyl-L-methionine:(E)-prop-1-ene-1,2,3-tricarboxylate 2'-O-methyltransferase (MNXR441_i), EC 2.1.1.144
   trans-aconitate(3-) + S-adenosyl-L-methionine <=> S-adenosyl-L-homocysteine + (2E)-3-(methoxycarbonyl)pent-2-enedioate(2-)  (intracellular)
   Genes: MetaCyc_GJUE_1463_MONOMER

413. MNXR24277_i
   S-adenosyl-L-homocysteine + a methylated ribosomal protein L11 <=> S-adenosyl-L-methionine + a non-methylated ribosomal protein L11  (intracellular)
   Genes: MetaCyc_GJUE_1425_MONOMER

414. MNXR24112_i, EC 1.2.4.1
   H(+) + pyruvate + a [pyruvate dehydrogenase E2 protein] N6-lipoyl-L-lysine <=> CO(2) + a [pyruvate dehydrogenase E2 protein] N6-S-acetyldihydrolipoyl-L-lysine  (intracellular)
   Genes: MetaCyc_GJUE_1137_MONOMER or MetaCyc_GJUE_1138_MONOMER

415. MNXR62612_i
   Thiamine diphosphate + a [pyruvate dehydrogenase E2 protein] N6-S-acetyldihydrolipoyl-L-lysine <=> a [pyruvate dehydrogenase E2 protein] N6-lipoyl-L-lysine + 2-Hydroxyethyl-ThPP  (intracellular)
   Genes: MetaCyc_GJUE_1137_MONOMER or MetaCyc_GJUE_1138_MONOMER

416. MNXR24110_i, EC 1.8.1.4
   H(+) + NADH(2-) + a [pyruvate dehydrogenase E2 protein] N6-lipoyl-L-lysine <=> a [pyruvate dehydrogenase E2 protein] N6-dihydrolipoyl-L-lysine + NAD(+)  (intracellular)
   Genes: MetaCyc_GJUE_2723_MONOMER

417. MNXR24111_i, EC 2.3.1.12
   CoA + a [pyruvate dehydrogenase E2 protein] N6-S-acetyldihydrolipoyl-L-lysine <=> a [pyruvate dehydrogenase E2 protein] N6-dihydrolipoyl-L-lysine + acetyl-CoA(4-)  (intracellular)

418. MNXR22346_i, EC 3.1.2.-
   H2O + 3-[(3aS,4S,5R,7aS)-5-hydroxy-7a-methyl-1-oxo-octahydro-1H-inden-4-yl]-3-oxopropanoyl-CoA <=> H(+) + 3-[(3aS,4S,5R,7aS)-5-hydroxy-7a-methyl-1-oxo-octahydro-1H-indene-4-carboxylate + acetyl-CoA(4-)  (intracellular)

419. MNXR63875_i, EC 6.4.1.2
   a biotinylated [BCCP dimer] + malonyl-CoA <=> a carboxylated-biotinylated [BCCP dimer] + acetyl-CoA(4-)  (intracellular)
   Genes: MetaCyc_GJUE_903_MONOMER or MetaCyc_GJUE_2049_MONOMER or MetaCyc_GJUE_2125_MONOMER

420. MNXR20175_i, EC 6.3.4.14
   H(+) + a carboxylated-biotinylated [BCCP dimer] + ADP + phosphate <=> ATP + bicarbonate + a biotinylated [BCCP dimer]  (intracellular)
   Genes: MetaCyc_GJUE_18_MONOMER

421. MNXR62331_i, EC 1.2.1.27
   H(+) + NADH(2-) + bicarbonate + propanoyl-CoA <=> CoA + H2O + NAD(+) + (S)-methylmalonate semialdehyde  (intracellular)

422. RXN-14056
   (R)-methylmalonate-semialdehyde <=> (S)-methylmalonate semialdehyde  (intracellular)

423. MNXR23952_i, EC 1.3.1.9
   H(+) + NADH(2-) + a trans dodec-2-enoyl-[acp] <=> a dodecanoyl-[acp] + NAD(+)  (intracellular)

424. MNXR63796_i, EC 2.3.1.41
   H(+) + a dodecanoyl-[acp] + malonyl-CoA <=> CoA + CO(2) + a 3-oxo-myristoyl-[acp]  (intracellular)
   Genes: MetaCyc_GJUE_463_MONOMER or MetaCyc_GJUE_772_MONOMER or MetaCyc_GJUE_2189_MONOMER

425. MNXR61508_i, EC 2.3.1.41
   CO(2) + a 3-oxoacyl-[acp] + holo-[acyl-carrier protein] <=> a malonyl-[acp] + acyl-[acyl-carrier protein]  (intracellular)
   Genes: MetaCyc_GJUE_463_MONOMER or MetaCyc_GJUE_772_MONOMER or MetaCyc_GJUE_2189_MONOMER

426. MNXR47463_i, EC 2.3.1.41
   CO(2) + an acetoacetyl-[acp] + holo-[acyl-carrier protein] <=> acetyl-[acyl-carrier protein] + a malonyl-[acp]  (intracellular)
   Genes: MetaCyc_GJUE_2686_MONOMER or MetaCyc_GJUE_848_MONOMER or MetaCyc_GJUE_849_MONOMER

427. MNXR37883_i, EC 2.3.1.41
   CO(2) + a 3-oxo-dodecanoyl-[acp] + holo-[acyl-carrier protein] <=> a decanoyl-[acp] + a malonyl-[acp]  (intracellular)

428. MNXR63795_i, EC 2.3.1.41
   H(+) + a decanoyl-[acp] + malonyl-CoA <=> CoA + CO(2) + a 3-oxo-dodecanoyl-[acp]  (intracellular)
   Genes: MetaCyc_GJUE_463_MONOMER or MetaCyc_GJUE_772_MONOMER or MetaCyc_GJUE_2189_MONOMER

429. MNXR63792_i, EC 2.3.1.41
   H(+) + a butyryl-[acp] + malonyl-CoA <=> CoA + CO(2) + a 3-oxo-hexanoyl-[acp]  (intracellular)
   Genes: MetaCyc_GJUE_463_MONOMER or MetaCyc_GJUE_772_MONOMER or MetaCyc_GJUE_2189_MONOMER

430. MNXR37880_i, EC 2.3.1.41
   CO(2) + a 3-oxo-hexanoyl-[acp] + holo-[acyl-carrier protein] <=> a butyryl-[acp] + a malonyl-[acp]  (intracellular)

431. MNXR23948_i, EC 1.3.1.9
   H(+) + NADH(2-) + a crotonyl-[acp] <=> a butyryl-[acp] + NAD(+)  (intracellular)
   Genes: MetaCyc_GJUE_424_MONOMER or MetaCyc_GJUE_2188_MONOMER

432. MNXR23951_i, EC 1.3.1.9
   H(+) + NADH(2-) + a trans-Δ2-decenoyl-[acp] <=> a decanoyl-[acp] + NAD(+)  (intracellular)

433. MNXR23954_i, EC 1.3.1.9
   H(+) + NADH(2-) + a trans hexadecenoyl-[acp] <=> a palmitoyl-[acp] + NAD(+)  (intracellular)

434. MNXR38007_i, EC 2.3.1.51
   1-palmitoyl-sn-glycerol 3-phosphate + a palmitoyl-[acp] <=> dipalmitoyl phosphatidate + holo-[acyl-carrier protein]  (intracellular)

435. MNXR64018_i, EC 2.3.1.41
   a cis-delta19-C38:1-[acp] + a malonyl-[acp] <=> a cis-delta21-3-oxo-C40:1-[acp] + CO(2) + holo-[acyl-carrier protein]  (intracellular)

436. MNXR64033_i, EC 2.3.1.41
   a cis-delta7-C26:1-[acp] + a malonyl-[acp] <=> a cis-delta9-3-oxo-C28:1-[acp] + CO(2) + holo-[acyl-carrier protein]  (intracellular)

437. MNXR62017_i, EC 2.3.1.39
   H(+) + holo-[acyl-carrier protein] + malonyl-CoA <=> CoA + a malonyl-[acp]  (intracellular)
   Genes: MetaCyc_GJUE_459_MONOMER

438. MNXR22886_i, EC 4.1.1.72
   H(+) + 3-methyl-2-oxobutanoate <=> CO(2) + isobutyraldehyde  (intracellular)

439. (S)-3-methyl-2-oxopentanoate:NAD+ 2-oxidoreductase (CoA-methylbutanoylating) (MNXR32040_i), EC 1.2.1.-, 1.2.1.25
   CoA + (S)-3-methyl-2-oxovalerate + NAD(+) <=> NADH(2-) + CO(2) + 2-methylbutanoyl-CoA  (intracellular)
   Genes: MetaCyc_GJUE_2721_MONOMER

440. MNXR37192_i, EC 2.3.1.168
   2-methylbutanoyl-CoA + an [apo BCAA dehydrogenase E2 protein] N6-dihydrolipoyl-L-lysine <=> [lipoamide acyltransferase] N6-S-[2-methylbutanoyl]dihydrolipoyl-L-lysine + CoA  (intracellular)

441. MNXR20554_i, EC 1.2.4.4
   (S)-3-methyl-2-oxovalerate + an [apo BCAA dehydrogenase E2 protein] N6-lipoyl-L-lysine <=> [lipoamide acyltransferase] N6-S-[2-methylbutanoyl]dihydrolipoyl-L-lysine + CO(2)  (intracellular)
   Genes: MetaCyc_GJUE_2235_MONOMER or MetaCyc_GJUE_2722_MONOMER or MetaCyc_GJUE_3288_MONOMER

442. MNXR61463_i, EC 1.2.4.4
   H(+) + 3-methyl-2-oxobutanoate + an [apo BCAA dehydrogenase E2 protein] N6-lipoyl-L-lysine <=> an [apo BCAA dehydrogenase E2 protein] N6-S-[2-methylpropanoyl]dihydrolipoyl-L-lysine + CO(2)  (intracellular)
   Genes: MetaCyc_GJUE_2720_MONOMER or MetaCyc_GJUE_2721_MONOMER or MetaCyc_GJUE_3288_MONOMER

443. MNXR19382_i, EC 2.3.1.168
   isobutyryl-CoA + an [apo BCAA dehydrogenase E2 protein] N6-dihydrolipoyl-L-lysine <=> an [apo BCAA dehydrogenase E2 protein] N6-S-[2-methylpropanoyl]dihydrolipoyl-L-lysine + CoA  (intracellular)
   Genes: MetaCyc_GJUE_2720_MONOMER or MetaCyc_GJUE_2721_MONOMER

444. 4-(phosphonooxy)threonine:NAD oxidoreductase (MNXR16307_i), EC 1.1.1.262
   NADH(2-) + 3-ammonio-2-oxopropyl phosphate(1-) + CO(2) <=> 4-(phosphonooxy)-L-threonine + NAD(+)  (intracellular)
   Genes: MetaCyc_GJUE_677_MONOMER